# BILATERAL CLEFT LIP

Organism: Mus musculus
Source: Rat Genome Database disease ontology annotations
Evidence codes: ISO sequence orthology

A non-midline cleft of the upper lip on the left and right side.

Genes annotated directly (10):
- Cacna1c (calcium channel, voltage-dependent, L type, alpha 1C subunit): ISO from ClinVar
- Chd7 (chromodomain helicase DNA binding protein 7): ISO from ClinVar PMID:25741868
- Ddx3x (DEAD box helicase 3, X-linked): ISO from ClinVar PMID:25741868
- Gja1 (gap junction protein, alpha 1): ISO from ClinVar PMID:28492532
- Grin2b (glutamate receptor, ionotropic, NMDA2B (epsilon 2)): ISO from ClinVar PMID:28492532
- Hoxc13 (homeobox C13): ISO from OMIA PMID:28011715
- Kmt2d (lysine (K)-specific methyltransferase 2D): ISO from ClinVar
- Plekha5 (pleckstrin homology domain containing A5): ISO from ClinVar PMID:25741868
- Tmco1 (transmembrane and coiled-coil domains 1): ISO from ClinVar PMID:25741868
- Zfhx4 (zinc finger homeodomain 4): ISO from ClinVar PMID:25741868

Further genes annotated to more specific terms (3):
- Ctnnd1 (catenin delta 1)
- Cdh1 (cadherin 1)
- Fgfr1 (fibroblast growth factor receptor 1)

Identifier: DOID:9004934
Synonyms: Bilateral cheiloschisis; Both sided cleft lip; Right and left cleft lip
Parent terms: is a cleft lip
Child terms with annotated genes: blepharocheilodontic syndrome (2); Holoprosencephaly, Ectrodactyly, and Bilateral Cleft Lip/Palate (1)
